Organism: Punica granatum
Source: MapMan bin assignment (PLAZA 5.0)

Component CAP-C/SMC4 (1):
PGR004G1048

Component CAP-E2/SMC2 (1):
PGR042G0896

MapMan bin: Cell cycle organisation > mitosis and meiosis > chromatin condensation > condensin I/II complex
Identifier: 13.3.1.1
Parent bin: Cell cycle organisation > mitosis and meiosis > chromatin condensation
Child terms with annotated genes: Cell cycle organisation > mitosis and meiosis > chromatin condensation > condensin I/II complex > component CAP-C/SMC4 (1); Cell cycle organisation > mitosis and meiosis > chromatin condensation > condensin I/II complex > component CAP-E2/SMC2 (1)
